Pathway: Carbon fixation in photosynthetic organisms - Glutamicibacter mishrai
KEGG pathway gmi00710
Organism: Glutamicibacter mishrai (Prokaryotes > Bacteria > Actinomycetota > Glutamicibacter)
The steps and any description are KEGG's general ones. This genome's genes are matched to them by orthology.
Only part of this genome's gene assignments is listed here.
Class: Metabolism > Energy metabolism

Reductive pentose phosphate cycle (Calvin cycle) (module M00165, partly present):
1) CO2 + D-Ribulose 1,5-bisphosphate => 3-Phospho-D-glycerate. Reaction R00024.
2) 3-Phospho-D-glycerate => 3-Phospho-D-glyceroyl phosphate. ATP + 3-Phospho-D-glycerate <=> ADP + 3-Phospho-D-glyceroyl phosphate (R01512, EC 2.7.2.3). Catalysed by phosphoglycerate kinase: NMP99_09810.
3) 3-Phospho-D-glyceroyl phosphate => D-Glyceraldehyde 3-phosphate. D-Glyceraldehyde 3-phosphate + Orthophosphate + NAD+ <=> 3-Phospho-D-glyceroyl phosphate + NADH + H+ (R01061, EC 1.2.1.12). Catalysed by glyceraldehyde 3-phosphate dehydrogenase (phosphorylating): NMP99_08155, gap (NMP99_09815).
4) D-Glyceraldehyde 3-phosphate <=> Glycerone phosphate (R01015, EC 5.3.1.1). Catalysed by triosephosphate isomerase (TIM): tpiA (NMP99_09805), NMP99_15405.
5) D-Glyceraldehyde 3-phosphate + Glycerone phosphate => D-Fructose 1,6-bisphosphate. D-Fructose 1,6-bisphosphate <=> Glycerone phosphate + D-Glyceraldehyde 3-phosphate (R01068, EC 4.1.2.13). Catalysed by fructose-bisphosphate aldolase, class II: fbaA (NMP99_01150).
6) D-Fructose 1,6-bisphosphate => D-Fructose 6-phosphate. D-Fructose 1,6-bisphosphate + H2O <=> D-Fructose 6-phosphate + Orthophosphate (R00762, EC 3.1.3.11). Catalysed by fructose-1,6-bisphosphatase II: glpX (NMP99_04455).
7) D-Fructose 6-phosphate + D-Glyceraldehyde 3-phosphate <=> D-Erythrose 4-phosphate + D-Xylulose 5-phosphate (R01067, EC 2.2.1.1). Catalysed by transketolase: tkt (NMP99_09740).
8) D-Erythrose 4-phosphate + Glycerone phosphate => Sedoheptulose 1,7-bisphosphate. Sedoheptulose 1,7-bisphosphate <=> Glycerone phosphate + D-Erythrose 4-phosphate (R01829, EC 4.1.2.13). Catalysed by fructose-bisphosphate aldolase, class II: fbaA.
9) From the product of step 7: D-Erythrose 4-phosphate + D-Fructose 6-phosphate => Sedoheptulose 7-phosphate + D-Glyceraldehyde 3-phosphate. Sedoheptulose 7-phosphate + D-Glyceraldehyde 3-phosphate <=> D-Erythrose 4-phosphate + D-Fructose 6-phosphate (R08575, EC 2.2.1.2). Catalysed by transaldolase: tal (NMP99_09745).
10) From the product of step 8: Sedoheptulose 1,7-bisphosphate => Sedoheptulose 7-phosphate. Reaction R01845.
11) Sedoheptulose 7-phosphate + D-Glyceraldehyde 3-phosphate <=> D-Ribose 5-phosphate + D-Xylulose 5-phosphate (R01641, EC 2.2.1.1). Catalysed by transketolase: tkt.
12) D-Ribose 5-phosphate <=> D-Ribulose 5-phosphate (R01056, EC 5.3.1.6). Catalysed by ribose 5-phosphate isomerase B: NMP99_09580, NMP99_15395.
13) From the product of step 11: D-Xylulose 5-phosphate => D-Ribulose 5-phosphate. D-Ribulose 5-phosphate <=> D-Xylulose 5-phosphate (R01529, EC 5.1.3.1). Catalysed by ribulose-phosphate 3-epimerase: rpe (NMP99_10115).
14) D-Ribulose 5-phosphate => D-Ribulose 1,5-bisphosphate. Reaction R01523.
